Clusters of the STRING functional association network
Organism: Neurospora crassa OR74A
Each line gives the genes, then the name.

NCU10245, NCU01629, NCU03515, NCU01802, NCU03795, NCU03713, NCU06781, NCU03975, NCU02464, NCU06414, bek-1, NCU07155, NCU07808, NCU08996, NCU06108, bek-2, NCU06669, kal-1, NCU07294, NCU06390, NCU06612, NCU06978, NCU07874, NCU07638, NCU07636, NCU07634, NCU07633, NCU07632, NCU07856, NCU08396, NCU08416, stk-53, NCU02169, NCU01998, NCU02739, NCU17260, NCU01273, NCU04290, NCU08297, NCU07640, NCU01722, vad-2, NCU03070 -> Septin-type guanine nucleotide-binding (G) domain, and DNA-binding transcription factor activity, RNA polymerase II-specific
NCU10245, NCU01629, NCU01802, NCU06781, NCU03975, NCU07155, NCU07808, NCU08996, NCU06108, NCU06669, kal-1, NCU07294, NCU06612, NCU06978, NCU07638, NCU07636, NCU07634, NCU07633, NCU07632, NCU07856, NCU08396, NCU08416, NCU02169, NCU02739, NCU17260, NCU04290, NCU07640, NCU01722, vad-2 -> DNA-binding transcription factor activity, RNA polymerase II-specific, and DUF34/NIF3 superfamily
NCU10245, NCU01629, NCU01802, NCU06781, NCU03975, NCU07155, NCU06108, NCU06669, kal-1, NCU06612, NCU06978, NCU07856, NCU08396, NCU02739, NCU04290, NCU01722, vad-2 -> Mostly uncharacterized, incl. Protein of unknown function DUF3405, and DUF34/NIF3 superfamily
NCU01802, NCU06669, NCU07856, NCU08396, NCU04290, NCU01722 -> Mixed, incl. Protein of unknown function DUF3405, and Neurogenesis
NCU06781, NCU03975, NCU07155, NCU06108, kal-1, NCU02739, vad-2 -> Mixed, incl. DUF34/NIF3 superfamily, and Glucanosyltransferase
NCU07808, NCU08996, NCU07638, NCU07636, NCU07634, NCU07633, NCU07632, NCU08416, NCU17260 -> Senescence-Associated Secretory Phenotype (SASP), and DNA-binding transcription factor activity, RNA polymerase II-specific
NCU03515, NCU03795, NCU03713, NCU02464, NCU06414, bek-1, bek-2, NCU06390, NCU07874, stk-53, NCU01998, NCU01273, NCU08297, NCU03070 -> Mixed, incl. Septin-type guanine nucleotide-binding (G) domain, and Homeobox
NCU03713, bek-1, bek-2, NCU06390, NCU07874, NCU01273, NCU03070 -> Mixed, incl. Homeobox, and Uridine-diphosphatase activity
NCU03515, NCU03795, NCU02464, stk-53, NCU08297 -> Septin
NCU05024, NCU05938, NCU07603, NCU00529, NCU09084 -> Mixed, incl. HORMA domain, and Zinc finger C2H2-type
NCU03336, NCU01511, NCU06658, NCU08934, gh76-2, NCU01340, NCU03708, NCU03692, set-9, NCU03859, EFM4, NCU04488, NCU07181, NCU09771, NCU09581, EFM5, NCU04776, nnt-1, NCU04764, NCU04845, NCU03839, NCU08278, NCU06596, NCU02608, NCU00956, NCU03017, NCU17101, EFM6, NCU16805, NCU04491, NCU16806, NCU02158 -> Mixed, incl. Lysine methyltransferase, and Protein maturation by nickel ion transfer
NCU03336, NCU06658, gh76-2, NCU01340, NCU03708, NCU03692, set-9, EFM4, NCU07181, NCU09771, NCU09581, EFM5, NCU04776, nnt-1, NCU04845, NCU03839, NCU02608, NCU00956, NCU17101, EFM6, NCU02158 -> Mixed, incl. Lysine methyltransferase, and Peptidyl-lysine monomethylation
gh76-2, NCU03708, EFM4, NCU07181, NCU09771, EFM5, NCU04776, nnt-1, NCU04845, NCU03839, NCU02608, NCU00956, NCU17101, EFM6 -> Lysine methyltransferase, and Protein methylation
EFM4, NCU07181, EFM5, nnt-1, NCU03839, NCU00956, NCU17101, EFM6 -> Lysine methyltransferase, and Protein methylation
dph-2, dph-5, NCU07021, dph-1, dph-4, mef1, NCU02670, NCU16588 -> Synthesis of diphthamide-EEF2, and EFG, domain V
NCU03336, NCU03692, set-9, NCU09581, NCU02158 -> Peptidyl-lysine monomethylation, and Cobalamin (Cbl) metabolism
NCU01511, NCU03859, NCU04488, NCU04491, NCU16806 -> IFI6/IFI27-like domain superfamily, and CobW/HypB/UreG, nucleotide-binding domain
NCU11427, NCU07213, NCU09674, NCU01330, NCU00451, NCU03890, NCU02211, NCU05881, NCU04695, NCU05647, NCU07107, NCU04724, NCU08844, NCU05207, NCU07701, NCU16898, NCU01927 -> Mixed, incl. GAT domain superfamily, and Ysc84 actin-binding domain
NCU09674, NCU01330, NCU03890, NCU02211, NCU01927 -> Mixed, incl. Enzymatic degradation of dopamine by COMT, and Inositol monophosphate 4-phosphatase activity
NCU00451, NCU04695, NCU05647, NCU07107, NCU04724 -> Mixed, incl. Ether biosynthetic process, and GAT domain superfamily
NCU01815, NCU03543, NCU05101, NCU09201, gpr-6, NCU01307, NCU08431, NCU08429, NCU08718, NCU04507, NCU04075, NCU00283, NCU09838, gpr-3, NCU04987, NCU10019, NCU09912, NCU09776, NCU09823, NCU07538, NCU04931, NCU08165, NCU02337, NCU05801, NCU09796, NCU05307, NCU07668, NCU06987, NCU08039, NCU07822, NCU07466, NCU03253, NCU09745, NCU03153, gpr-1, NCU03107, NCU00985, NCU03206, NCU03203, NCU02658, NCU02903, NCU02522, csp-2, NCU05854, NCU03848, NCU17171, NCU12121, NCU04106, NCU06341, NCU02627, NCU05187, NCU16721, NCU03238, NCU00859, NCU16432, NCU00700, NCU08380, NCU16492 -> Mostly uncharacterized, incl. Alpha-galactosidase activity, and GPN-loop GTPase
NCU05101, NCU09201, gpr-6, NCU08431, NCU08429, NCU08718, gpr-3, NCU04987, NCU10019, NCU09823, NCU07538, NCU04931, NCU08165, NCU05801, NCU09796, NCU05307, NCU06987, NCU08039, NCU03253, NCU00985, NCU02903, NCU05854, NCU17171, NCU04106, NCU02627, NCU05187, NCU16721, NCU03238, NCU16432, NCU00700 -> Mixed, incl. Alpha-galactosidase activity, and Haemolysin-III related
NCU05101, NCU09201, gpr-6, NCU08431, NCU08429, NCU08718, gpr-3, NCU04987, NCU09823, NCU04931, NCU09796, NCU05307, NCU06987, NCU03253, NCU02903, NCU17171, NCU04106, NCU05187, NCU16721, NCU03238, NCU16432, NCU00700 -> Mostly uncharacterized, incl. Haemolysin-III related, and GPCR, family 2-like, transmembrane domain
NCU05101, NCU08429, NCU09823, NCU09796, NCU05307, NCU03253, NCU02903, NCU17171, NCU05187, NCU16721, NCU00700 -> Mostly uncharacterized, incl. GPCR, family 2, secretin-like, and S-methyltransferase activity
NCU05101, NCU03253, NCU17171, NCU05187, NCU16721 -> Mixed, incl. GPCR, family 2, secretin-like, and Raffinose alpha-galactosidase activity
NCU09201, gpr-6, NCU08718, NCU04987, NCU06987, NCU03238 -> Mixed, incl. Haemolysin-III related, and L-lysine transport
NCU08165, NCU05801, NCU08039, NCU00985, NCU05854, NCU02627 -> Alpha-galactosidase activity, and Beta-glucuronidase activity
NCU01815, NCU03543, NCU01307, NCU04507, NCU04075, NCU00283, NCU09838, NCU09912, NCU02337, NCU07668, NCU07466, NCU09745, NCU03153, gpr-1, NCU03107, NCU03206, NCU03203, NCU02658, NCU02522, csp-2, NCU03848, NCU12121, NCU06341, NCU00859, NCU08380, NCU16492 -> Mixed, incl. GPN-loop GTPase, and Tetracycline resistance protein TetA/multidrug resistance protein MdtG
NCU01307, NCU04507, NCU04075, NCU00283, NCU09838, NCU09912, NCU07668, NCU09745, gpr-1, NCU03107, NCU03206, NCU03203, NCU02658, NCU02522, csp-2, NCU03848, NCU12121, NCU06341, NCU00859, NCU08380, NCU16492 -> Mixed, incl. GPN-loop GTPase, and Tetracycline resistance protein TetA/multidrug resistance protein MdtG
NCU01307, NCU00283, NCU09838, NCU09912, NCU07668, gpr-1, NCU03203, csp-2, NCU06341, NCU00859, NCU08380 -> Mixed, incl. Tetracycline resistance protein TetA/multidrug resistance protein MdtG, and SUZ domain
NCU01307, NCU07668, gpr-1, NCU03203, NCU00859 -> Mixed, incl. SUZ domain, and GPCR, family 2, secretin-like
NCU04507, NCU04075, NCU09745, NCU03206, NCU02658 -> GPN-loop GTPase, and mRNA export from nucleus
NCU01815, NCU03543, NCU02337, NCU07466, NCU03153 -> Mixed, incl. Eukaryotic cytochrome b561, and MRH domain
NCU03906, NCU05435, hpth-1, NCU05027, NCU10028, NCU04827, NCU08633, NCU02552, NCU11263, NCU01659, NCU08642 -> Mixed, incl. Leucine-rich repeat - CC (cysteine-containing) subfamily, and BSD domain
NCU03906, hpth-1, NCU10028, NCU04827, NCU08633, NCU08642 -> Mixed, incl. Leucine-rich repeat - CC (cysteine-containing) subfamily, and BSD domain
NCU09442, NCU08678, NCU07935, NCU02155, tma-22 -> Mixed, incl. SUI1 domain, and Uncharacterised domain CHP00451
NCU05435, NCU05027, NCU02552, NCU11263, NCU01659 -> Mixed, incl. cDENN domain, and Mitochondrial biogenesis AIM24
NCU01646, NCU08712, NCU06655, NCU01259, NCU01150, NCU01336, NCU01049, NCU05458, NCU06740, mig-11, NCU00172, NCU04478, NCU00279, NCU09767, NCU09852, NCU06001, NCU02347, NCU02415, NCU05771, cox-17, NCU05798, NCU05649, NCU04314, NCU07691, cbp-4, NCU02016, NCU02589, NCU07491, NCU01865, NCU00680, NCU00632, NCU02412, NCU16785, NCU16784, NCU08889, NCU16903, NCU03370, NCU04416, NCU09079, NCU03174 -> Mostly uncharacterized, incl. Lipase-like, and Regulation of plasma membrane sterol distribution
NCU01646, NCU08712, NCU01259, NCU01150, NCU01049, NCU05458, NCU06740, NCU00172, NCU00279, NCU09767, NCU06001, NCU02347, NCU02415, NCU05771, cox-17, NCU05649, NCU04314, NCU07691, cbp-4, NCU02016, NCU02589, NCU07491, NCU01865, NCU00632, NCU02412, NCU16785, NCU16784, NCU08889, NCU16903, NCU03370, NCU09079, NCU03174 -> Mostly uncharacterized, incl. Regulation of plasma membrane sterol distribution, and Synthesis of PC
NCU01646, NCU08712, NCU01259, NCU01150, NCU05458, NCU00172, NCU09767, NCU02347, NCU05771, NCU04314, NCU07691, cbp-4, NCU02589, NCU07491, NCU01865, NCU00632, NCU02412, NCU16785, NCU16784, NCU08889, NCU16903, NCU03370, NCU09079, NCU03174 -> Mostly uncharacterized, incl. Regulation of plasma membrane sterol distribution, and Synthesis of PC
